MapMan bin: Protein homeostasis > ubiquitin-proteasome system > ubiquitin-fold protein conjugation > Cullin-based ubiquitylation complexes > CUL3-BTB E3 ubiquitin ligase complexes > BTB/POZ substrate adaptor activities > substate adaptor (LRB)
Species: Anthoceros agrestis
Database: MapMan bin assignment (PLAZA 5.0)
Identifier: 19.2.2.8.2.2.2
Parent bin: Protein homeostasis > ubiquitin-proteasome system > ubiquitin-fold protein conjugation > Cullin-based ubiquitylation complexes > CUL3-BTB E3 ubiquitin ligase complexes > BTB/POZ substrate adaptor activities

Genes assigned to this bin (1):
- AagrBONN_evm.TU.Sc2ySwM_368.1884
